Hydrogen sulfide biosynthesis in Lentibacillus persicus

Class: Sulfur metabolism. Proteins placed by automatic annotation (unreviewed entries).

Sub-pathway: sulfite from sulfate
Step 1 of 3: sulfate adenylyltransferase (EC 2.7.7.4). Genes: sat (SAMN05216238_105100, A0A1I1W0Q8)
  sulfate + ATP + H(+) = adenosine 5'-phosphosulfate + diphosphate [RHEA:18133]
Step 2 of 3: adenylyl-sulfate kinase (EC 2.7.1.25). Genes: cysC (SAMN05216238_105102, A0A1I1W0T5)
  adenosine 5'-phosphosulfate + ATP = 3'-phosphoadenylyl sulfate + ADP + H(+) [RHEA:24152]

Sub-pathway: hydrogen sulfide from sulfite (NADPH route)
Step 1 of 1: assimilatory sulfite reductase (NADPH) (EC 1.8.1.2). Genes: cysI (SAMN05216238_105196, A0A1I1W4A0)
  hydrogen sulfide + 3 NADP(+) + 3 H2O = sulfite + 3 NADPH + 4 H(+) [RHEA:13801]
